RNA polymerase - Mycoplasma tauri
KEGG pathway mtau03020
Organism: Mycoplasma tauri (Prokaryotes > Bacteria > Mycoplasmatota > Mycoplasma)
Projected from a reference pathway through KEGG orthologs, so not all of it need apply to this organism.
Only part of this genome's gene assignments is listed here.
Class: Genetic Information Processing > Transcription

[Genes]
- rpoC (JS510_02750): DNA-directed RNA polymerase subunit beta' [K03046; EC 2.7.7.6]
